Organism: Miscanthus sinensis
Source: MapMan bin assignment (PLAZA 5.0)

Genes assigned to this bin (20):
Misin02G297400, Misin04G246900, Misin06G013500, Misin06G356800, Misin07G069100, Misin07G078400, Misin07G256000, Misin08G069400, Misin11G127200, Misin12G134100, Misin13G172300, Misin16G086400, Misin17G090900, Misin17G091100, Misin17G211200, Misin17G211700, Misin18G200600, Misin19G044400, Misin19G209900, MisinT166100

MapMan bin: Phytohormone action > signalling peptides > NCRP (non-cysteine-rich-peptide) category > PIP/PIPL-peptide activity > PIP/PIPL-precursor polypeptide
Identifier: 11.10.1.1.1
Parent bin: Phytohormone action > signalling peptides > NCRP (non-cysteine-rich-peptide) category > PIP/PIPL-peptide activity
